Organism: Klebsiella indica. Proteins placed by automatic annotation (unreviewed entries).

Member: 6-carboxytetrahydropterin synthase (EC 4.1.2.50). Genes: queD (FE839_06645, A0A5R9LL14)
  7,8-dihydroneopterin 3'-triphosphate + H2O = 6-carboxy-5,6,7,8-tetrahydropterin + triphosphate + acetaldehyde + 2 H(+) [RHEA:27966]
Member: 7-carboxy-7-deazaguanine synthase (EC 4.3.99.3). Genes: queE (FE839_06650, A0A5R9LK91)
  6-carboxy-5,6,7,8-tetrahydropterin + H(+) = 7-carboxy-7-carbaguanine + NH4(+) [RHEA:27974]
Member: 7-cyano-7-deazaguanine synthase (EC 6.3.4.20). Genes: queC (FE839_00585, A0A5R9LPN9)
  7-carboxy-7-carbaguanine + NH4(+) + 2 ATP = 7-cyano-7-carbaguanine + 2 AMP + 2 diphosphate + 2 H(+) [RHEA:27982]

Pathway: 7-cyano-7-deazaguanine biosynthesis (purine metabolism) in Klebsiella indica.
